RNA processing > pre-mRNA splicing > U1/U2/U4/U5-associated Sm accessory ribonucleoprotein complex > component Sm-D1
Secale cereale, MapMan bin assignment (PLAZA 5.0)

Identifier: 16.2.2.2
Parent bin: RNA processing > pre-mRNA splicing > U1/U2/U4/U5-associated Sm accessory ribonucleoprotein complex

Genes assigned to this bin (2):
- GWHGASIY009277
- GWHGASIY031976
